Galactose metabolism in Boletus reticuloceps

Class: Carbohydrate metabolism. Proteins placed by automatic annotation (unreviewed entries).

Other members. Genes: JVT61DRAFT_11530 (A0A8I2YW19)
